Methylglyoxal degradation in Terasakiella magnetica

Class: Secondary metabolite metabolism. Proteins placed by automatic annotation (unreviewed entries).

Sub-pathway: (R)-lactate from methylglyoxal
Step 1 of 2: lactoylglutathione lyase (EC 4.4.1.5). Genes: gloA (MTBPR1_10282, A0A1C3RCN5)
  (R)-S-lactoylglutathione = methylglyoxal + glutathione [RHEA:19069]
Step 2 of 2: hydroxyacylglutathione hydrolase (EC 3.1.2.6). Genes: gloB (MTBPR1_100120, A0A1C3RDY3)
  an S-(2-hydroxyacyl)glutathione + H2O = a 2-hydroxy carboxylate + glutathione + H(+) [RHEA:21864]
